A KEGG organism pathway
Organism: Halotalea alkalilenta (Prokaryotes > Bacteria > other Gammaproteobacteria > Halotalea)
Projected from a reference pathway through KEGG orthologs, so not all of it need apply to this organism.
Only part of this genome's gene assignments is listed here.

## Genes
  A5892_02340: ornithine decarboxylase [K01581; EC 4.1.1.17]

The pathway described above: Efferocytosis - Halotalea alkalilenta
KEGG pathway haa04148
Class: Cellular Processes > Transport and catabolism
